Organism: Rattus norvegicus (translated from human by orthology)
Evidence: text mining, prediction, high-throughput screens or automatic expansion of pathway diagrams; not curated as such by hand

Text-mined or predicted regulation:
- Transcription factors without a cited paper, each regulates transcription of [this gene product]: A0A8I5ZMQ8, A6HC66, A6IHU9, Egr1, Esr1, Foxa1, Gata2, Gata3, Hnf4a, Mitf, Prdm14, Runx1, Tfap2c [PAZAR, DoRothEA confidence D]; A6HID6, A6ILF7, A6K0R2, Eomes, Foxp2, Mafb, Nme2, Otx2, Pdx1, Prdm1, Smad4, Sox11, Usf2, Znf750 [ReMap, DoRothEA confidence D]

Target: Sema6d
Identifier: A0A0G2JZC4